One subsystem of Path2Models BMID000000141455, a genome-scale metabolic model of Apis mellifera: 12 reactions and 13 genes.
The model assigns no subsystems; reactions are grouped by the KEGG pathway of their KEGG reaction, so a group may be only a fragment of its pathway. Arrows are two-way because the pipeline did not curate directions.

reaction | equation | compartment | EC | gene rule | PMID
beta-D-glucuronoside glucuronosohydrolase | acceptor beta-D-glucuronoside + H2O <-> D-glucopyranuronate + a primary alcohol | intracellular | 3.2.1.31 | LOC409814 | -
UDPglucuronate beta-D-glucuronosyltransferase (acceptor-unspecific) | acceptor beta-D-glucuronoside + UDP <-> a primary alcohol + UDP-alpha-D-glucuronate(3-) | intracellular | 2.4.1.17 | LOC408788 or 409304 or LOC411021 | -
UDP-glucose:NAD+ 6-oxidoreductase | H2O + UDP-D-glucose(2-) + 2 NAD(+) <-> 3 H(+) + 2 NADH(2-) + UDP-alpha-D-glucuronate(3-) | intracellular | 1.1.1.22 | sgl | -
L-Arabitol:NAD+ 1-oxidoreductase | H(+) + NADH(2-) + L-arabinopyranose <-> NAD(+) + L-arabinitol | intracellular | 1.1.1.21 | LOC551968 | -
L-Arabitol:NADP+ 1-oxidoreductase | H(+) + L-arabinopyranose + NADPH <-> NADP(+) + L-arabinitol | intracellular | 1.1.1.21 | LOC551968 | -
Xylitol:NADP+ 4-oxidoreductase (L-xylulose-forming) | H(+) + NADPH + L-Xylulose <-> NADP(+) + xylitol | intracellular | 1.1.1.10 | LOC413567 | -
xylitol:NADP+ oxidoreductase | H(+) + D-xylose + NADPH <-> NADP(+) + xylitol | intracellular | 1.1.1.21, 1.1.1.307 | LOC551968 | -
D-xylose:NADP+ 1-oxidoreductase | H(+) + D-xylono-1,5-lactone + NADPH <-> D-xylose + NADP(+) | intracellular | 1.1.1.179, 1.1.1.47, 1.3.1.20 | LOC412231 | -
2,5-dioxopentanoate:NADP+ 5-oxidoreductase | H2O + NADP(+) + 2,5-dioxopentanoate <-> 2 H(+) + 2-oxoglutarate + NADPH | intracellular | 1.2.1.-, 1.2.1.26, 1.2.1.3 | LOC408559 or Aldh | -
L-Gulonate:NAD+ 3-oxidoreductase | L-gulonate + NAD(+) <-> H(+) + NADH(2-) + 3-dehydro-L-gulonate | intracellular | 1.1.1.45 | Had1 | -
ATP:D-xylulose 5-phosphotransferase | H(+) + D-xylulose 5-phosphate(2-) + ADP <-> ATP + D-Xylulose | intracellular | 2.7.1.17 | LOC409884 | -
UTP:alpha-D-glucose-1-phosphate uridylyltransferase | H(+) + diphosphate(3-) + UDP-D-glucose(2-) <-> H(+) + UTP (3-) + alpha-D-glucose 1-phosphate(2-) | intracellular | 2.7.7.9 | UGP | -

Genes: LOC409814, LOC409884, LOC551968, LOC413567, Had1, UGP, LOC408788, 409304, LOC411021, sgl, LOC412231, LOC408559, Aldh

Subsystem: Pentose and glucuronate interconversions